L-threonine biosynthesis in Cafeteria roenbergensis

Class: Amino-acid biosynthesis. Proteins placed by automatic annotation (unreviewed entries).

Sub-pathway: L-threonine from L-aspartate
Step 2 of 5: aspartate-semialdehyde dehydrogenase (EC 1.2.1.11). Genes: FNF29_05183 (A0A5A8D7P3)
  L-aspartate 4-semialdehyde + phosphate + NADP(+) = 4-phospho-L-aspartate + NADPH + H(+) [RHEA:24284]
Step 3 of 5: homoserine dehydrogenase (EC 1.1.1.3). Genes: FNF29_01016 (A0A5A8CT26)
  L-homoserine + NADP(+) = L-aspartate 4-semialdehyde + NADPH + H(+) [RHEA:15761]
